Anaplerotic Reactions in Magnetospirillum magneticum AMB 1
Subsystem of EMBL GEMs Magnetospirillum magneticum AMB 1, a genome-scale metabolic model of Magnetospirillum magneticum AMB 1. It holds 4 reactions and 6 genes.
The model file names no subsystems; reactions are grouped by the subsystem or pathway that their identifiers have in BiGG, VMH, KEGG or MetaCyc, so a group may be only a fragment of its pathway.

1. Malic enzyme (NADP) (ME2), EC 1.1.1.40
   L-Malate + Nicotinamide adenine dinucleotide phosphate => CO2 + Nicotinamide adenine dinucleotide phosphate - reduced + Pyruvate  (cytosol)
   Genes: WP_011382736.1 or WP_043745954.1

2. Inorganic diphosphatase (PPA), EC 3.6.1.1
   H2O + Diphosphate => H+ + 2 Phosphate  (cytosol)
   Genes: WP_011384901.1 or WP_011386132.1 or WP_011386830.1

3. Inorganic triphosphatase (PPA2), EC 3.6.1.25
   H2O + Inorganic triphosphate => H+ + Phosphate + Diphosphate  (cytosol)
   Genes: WP_011384901.1 or WP_011386132.1

4. Phosphoenolpyruvate carboxykinase (PPCK), EC 4.1.1.49
   ATP + Oxaloacetate => ADP + CO2 + Phosphoenolpyruvate  (cytosol)
   Genes: WP_011383228.1